phosphatidylcholine biosynthesis II

Organism: Zea mays B97
Source: MaizeGDB_E2P2_B97 E2P2 pathway table (computationally predicted pathway/genome database)

Identifier: PWY4FS-2
Pathway class: Phosphatidylcholine Biosynthesis
Evidence in the reference record: experimental
References: PMID 11115895, 16666464, 16666397, 7998981

Summary (from the reference record of this pathway):
Phosphatidylcholine is one of the major constituents of membrane phospholipids (see superpathway of phospholipid biosynthesis II (plants)). The phosphatidylcholine biosynthetic pathways vary among different organisms. There are at least four alternative routes have been reported in plants. Two additional routes were reported in animals[PMID 438165] and bacteria[PMID 10858449]. 1) The Kennedy pathway (phosphatidylcholine biosynthesis I) depends on choline kinase and on the availability of choline. 2) The second pathway (depicted here) depends on three consecutive N-methylation steps that are carried out on phospho-bases, phosphoethanolamine, phospho-N-methylethanolamine, and phospho-N-dimethylethanolamine. 3) The third pathway (phosphatidylcholine biosynthesis III) depends on an initial N-methylation with phospho-base phosphoethanolamine, and followed by two downstream N-methylations on phosphatidyl-bases, phosphatidyl-N-methylethanolamine and phosphatidyl-N-dimethylethanolamine. In plants, phosphatidyl-N-methylethanolamine is believed to be derived from CDP-methylethanolamine, whereas in animals, it is a direct methylation product from phosphatidylethanolamine[PMID 438165]. 4) The forth pathway (phosphatidylcholine biosynthesis IV) depends on two N-methylations with phospho-base phosphoethanolamine and phospho-N-methylethanolamine, followed by a downstream N-methylation on phosphatidyl-base phosphatidyl-N-dimethylethanolamine. Radio tracer experiments with crude cell extracts suggested such a pathway in Lemna and carrot[PMID 16666464], but not in soybean. An Arabidopsis gene (AtNMT1) was isolated through functional complementation of a yeast mutant deficient in phosphatidylcholine. Assay of the AtNMT1 recombinant enzyme indicated that it catalyzes three sequential methylations of phosphoethanolamine to form phosphocholine[PMID 11115895].

Reactions in order:
1. S-adenosyl-L-methionine + O-phosphoethanolamine => H+ + S-adenosyl-L-homocysteine + N-methylethanolamine phosphate (EC 2.1.1.103; 2.1.1.103-RXN)
   enzyme: phosphoethanolamine N-methyltransferase, encoded by Zm00018ab048350, Zm00018ab152680, Zm00018ab153770, Zm00018ab161080, Zm00018ab230490, Zm00018ab232460, Zm00018ab308750, Zm00018ab358310, Zm00018ab363200, Zm00018ab378530, Zm00018ab385350, Zm00018ab438780
2. S-adenosyl-L-methionine + N-methylethanolamine phosphate => H+ + N-dimethylethanolamine phosphate + S-adenosyl-L-homocysteine (EC 2.1.1.103; RXN-5642)
   no enzyme is linked to this step in the database
3. S-adenosyl-L-methionine + N-dimethylethanolamine phosphate => H+ + phosphocholine + S-adenosyl-L-homocysteine (EC 2.1.1.103; RXN-5643)
   no enzyme is linked to this step in the database
4. H+ + phosphocholine + CTP => CDP-choline + diphosphate (EC 2.7.7.15; 2.7.7.15-RXN)
   enzyme: choline-phosphate cytidylyltransferase, encoded by Zm00018ab026240, Zm00018ab178180, Zm00018ab233400, Zm00018ab242480, Zm00018ab435830
5. a 1,2-diacyl-sn-glycerol + CDP-choline => a phosphatidylcholine + CMP + H+ (EC 2.7.8.2; RXN-5781)
   enzyme: diacylglycerol cholinephosphotransferase, encoded by Zm00018ab122620, Zm00018ab239230, Zm00018ab268140, Zm00018ab290090, Zm00018ab292320, Zm00018ab404530

Genes (23): Zm00018ab048350, Zm00018ab152680, Zm00018ab153770, Zm00018ab161080, Zm00018ab230490, Zm00018ab232460, Zm00018ab308750, Zm00018ab358310, Zm00018ab363200, Zm00018ab378530, Zm00018ab385350, Zm00018ab438780, Zm00018ab026240, Zm00018ab178180, Zm00018ab233400, Zm00018ab242480, Zm00018ab435830, Zm00018ab122620, Zm00018ab239230, Zm00018ab268140, Zm00018ab290090, Zm00018ab292320, Zm00018ab404530
